EMBL GEMs Halanaerobium congolense WG6: Transport, Outer Membrane Porin
Organism: Halanaerobium congolense WG6
57 reactions and 2 genes.
The model file names no subsystems; reactions are grouped by the subsystem or pathway that their identifiers have in BiGG, VMH, KEGG or MetaCyc, so a group may be only a fragment of its pathway.

reaction | equation | compartment | EC | gene rule | PMID
12PPDRtex: (R)-Propane-1,2-diol transport via diffusion (extracellular to periplasm) | (R)-Propane-1,2-diol [extracellular space] <=> (R)-Propane-1,2-diol [periplasm] | several | - | - | -
ACGAtex: N-Acetyl-D-glucosamine transport via diffusion (extracellular to periplasm) | N-Acetyl-D-glucosamine [extracellular space] <=> N-Acetyl-D-glucosamine [periplasm] | several | - | - | -
ACtex: Acetate transport via diffusion (extracellular to periplasm) | Acetate [extracellular space] <=> Acetate [periplasm] | several | - | WP_081374592.1 | -
ADEtex: Adenine transport via diffusion (extracellular to periplasm) | Adenine [extracellular space] <=> Adenine [periplasm] | several | - | - | -
ALAALAtex: D-alanyl-D-alanine (DalaDala) transport via diffusion (extracellular to periplasm) | D-Alanyl-D-alanine [extracellular space] <=> D-Alanyl-D-alanine [periplasm] | several | - | - | -
ARGtex: L-arginine transport via diffusion (extracellular to periplasm) | L-Arginine [extracellular space] <=> L-Arginine [periplasm] | several | - | - | -
BUTSO3tex: Butanesulfonate transport via diffusion (extracellular to periplasm) | Butanesulfonate [extracellular space] <=> Butanesulfonate [periplasm] | several | - | WP_081374592.1 | -
BUTtex: Butyrate transport via diffusion (extracellular to periplasm) | Butyrate (n-C4:0) [extracellular space] <=> Butyrate (n-C4:0) [periplasm] | several | - | WP_081374592.1 | -
CA2tex: Calcium (Ca+2) transport via diffusion (extracellular to periplasm) | Calcium [extracellular space] <=> Calcium [periplasm] | several | 3.6.3.8 | WP_081374592.1 | -
CD2tex: Cadmium (Cd+2) transport via diffusion (extracellular to periplasm) | Cadmium [extracellular space] <=> Cadmium [periplasm] | several | - | WP_081374592.1 | -
CHTBStex: Chitobiose transport via diffusion (extracellular to periplasm) | N,N'-diacetylchitobiose [extracellular space] <=> N,N'-diacetylchitobiose [periplasm] | several | - | - | -
CLtex: Chloride (Cl-1) transport via diffusion (extracellular to periplasm) | Chloride [extracellular space] <=> Chloride [periplasm] | several | - | WP_081374592.1 | -
CO2tex: CO2 transport via diffusion (extracellular to periplasm) | CO2 [extracellular space] <=> CO2 [periplasm] | several | - | WP_081374592.1 | -
COBALT2tex: Cobalt (Co+2) transport via diffusion (extracellular to periplasm) | Co2+ [extracellular space] <=> Co2+ [periplasm] | several | - | WP_081374592.1 | -
CU2tex: Copper (Cu+2) transport via diffusion (extracellular to periplasm) | Cu2+ [extracellular space] <=> Cu2+ [periplasm] | several | - | WP_081374592.1 | -
DALAtex: D-Alanine transport via diffusion (extracellular to periplasm) | D-Alanine [extracellular space] <=> D-Alanine [periplasm] | several | - | - | -
ETHSO3tex: Ethanesulfonate transport via diffusion (extracellular to periplasm) | Ethanesulfonate [extracellular space] <=> Ethanesulfonate [periplasm] | several | - | WP_081374592.1 | -
ETOHtex: Ethanol transport via diffusion (extracellular to periplasm) | Ethanol [extracellular space] <=> Ethanol [periplasm] | several | - | WP_081374592.1 | -
FE2tex: Iron (II) transport via diffusion (extracellular to periplasm) | Fe2+ [extracellular space] <=> Fe2+ [periplasm] | several | - | WP_081374592.1 | -
FE3tex: Iron (III) transport via diffusion (extracellular to periplasm) | Fe3+ [extracellular space] <=> Fe3+ [periplasm] | several | - | WP_081374592.1 | -
FORtex: Formate transport via diffusion (extracellular to periplasm) | Formate [extracellular space] <=> Formate [periplasm] | several | - | WP_081374592.1 | -
GALURtex: D-galacturonate transport via diffusion (extracellular to periplasm) | D-Galacturonate [extracellular space] <=> D-Galacturonate [periplasm] | several | - | WP_081374592.1 | -
GLCNtex: D-gluconate transport via diffusion (extracellular to periplasm) | D-Gluconate [extracellular space] <=> D-Gluconate [periplasm] | several | - | - | -
GLCURtex: D-glucuronat transport via diffusion (extracellular to periplasm) | D-Glucuronate [extracellular space] <=> D-Glucuronate [periplasm] | several | - | WP_081374592.1 | -
GLYCtex: Glycerol transport via diffusion (extracellular to periplasm) | Glycerol [extracellular space] <=> Glycerol [periplasm] | several | - | WP_081374592.1 | -
H2Otex: H2O transport via diffusion (extracellular to periplasm) | H2O [extracellular space] <=> H2O [periplasm] | several | - | WP_081374592.1 or WP_089716534.1 (can also be spontaneous) | -
H2tex: Hydrogen transport via diffusion (extracellular to periplasm) | H2 [extracellular space] <=> H2 [periplasm] | several | - | WP_081374592.1 | -
HIStex: L-histidine transport via diffusion (extracellular to periplasm) | L-Histidine [extracellular space] <=> L-Histidine [periplasm] | several | - | - | -
Htex: Proton transport via diffusion (extracellular to periplasm) | H+ [extracellular space] <=> H+ [periplasm] | several | - | WP_081374592.1 | -
HYXNtex: Hypoxanthine transport via diffusion (extracellular to periplasm) | Hypoxanthine [extracellular space] <=> Hypoxanthine [periplasm] | several | - | WP_081374592.1 | -
ILEtex: L-isoleucine transport via diffusion (extracellular to periplasm) | L-Isoleucine [extracellular space] <=> L-Isoleucine [periplasm] | several | - | WP_081374592.1 | -
ISETACtex: Isethionate transport via diffusion (extracellular to periplasm) | Isethionic acid [extracellular space] <=> Isethionic acid [periplasm] | several | - | WP_081374592.1 | -
Ktex: Potassium transport via diffusion (extracellular to periplasm) | Potassium [extracellular space] <=> Potassium [periplasm] | several | - | WP_081374592.1 | -
LEUtex: L-leucine transport via diffusion (extracellular to periplasm) | L-Leucine [extracellular space] <=> L-Leucine [periplasm] | several | - | WP_081374592.1 | -
LIPOtex: Lipoate transport via diffusion (extracellular to periplasm) | Lipoate [extracellular space] <=> Lipoate [periplasm] | several | - | - | -
LYStex: L-lysine transport via diffusion (extracellular to periplasm) | L-Lysine [extracellular space] <=> L-Lysine [periplasm] | several | - | WP_081374592.1 | -
MEOHtex: Methanol transport via diffusion (extracellular to periplasm) | Methanol [extracellular space] <=> Methanol [periplasm] | several | - | WP_081374592.1 | -
MG2tex: Magnesium (Mg+2) transport via diffusion (extracellular to periplasm) | Magnesium [extracellular space] <=> Magnesium [periplasm] | several | - | WP_081374592.1 | -
MNtex: Manganese (Mn+2) transport via diffusion (extracellular to periplasm) | Mn2+ [extracellular space] <=> Mn2+ [periplasm] | several | - | WP_081374592.1 | -
MSO3tex: Methanesulfonate transport via diffusion (extracellular to periplasm) | Methanesulfonate [extracellular space] <=> Methanesulfonate [periplasm] | several | - | WP_081374592.1 | -
N2Otex: Nitrious oxide transport via diffusion (extracellular to periplasm) | Nitrous oxide [extracellular space] <=> Nitrous oxide [periplasm] | several | - | - | -
NAtex: Sodium transport via diffusion (extracellular to periplasm) | Sodium [extracellular space] <=> Sodium [periplasm] | several | - | WP_081374592.1 | -
NH4tex: Ammonia transport via diffusion (extracellular to periplasm) | Ammonium [extracellular space] <=> Ammonium [periplasm] | several | - | WP_081374592.1 (can also be spontaneous) | -
NI2tex: Nickel transport via diffusion (extracellular to periplasm) | Nickel [extracellular space] <=> Nickel [periplasm] | several | - | WP_081374592.1 | -
NO2tex: Nitrite transport via diffusion (extracellular to periplasm) | Nitrite [extracellular space] <=> Nitrite [periplasm] | several | - | WP_081374592.1 | -
NO3tex: Nitrate transport via diffusion (extracellular to periplasm) | Nitrate [extracellular space] <=> Nitrate [periplasm] | several | - | WP_081374592.1 | -
PItex: Phosphate transport via diffusion (extracellular to periplasm) | Phosphate [extracellular space] <=> Phosphate [periplasm] | several | - | WP_081374592.1 | -
PPAtex: Propionate transport via diffusion | Propionate (n-C3:0) [extracellular space] <=> Propionate (n-C3:0) [periplasm] | several | - | WP_081374592.1 | -
PYRtex: Pyruvate transport via diffusion (extracellular to periplasm) | Pyruvate [extracellular space] <=> Pyruvate [periplasm] | several | - | WP_081374592.1 | -
RIBtex: Ribose transport via diffusion (extracellular to periplasm) | D-Ribose [extracellular space] <=> D-Ribose [periplasm] | several | - | - | -
SERtex: L-serine transport via diffusion (extracellular to periplasm) | L-Serine [extracellular space] <=> L-Serine [periplasm] | several | - | - | -
SO4tex: Sulfate transport via diffusion (extracellular to periplasm) | Sulfate [extracellular space] <=> Sulfate [periplasm] | several | - | WP_081374592.1 | -
SULFACtex: Sulfoaceate transport via diffusion (extracellular to periplasm) | Sulfoacetate [extracellular space] <=> Sulfoacetate [periplasm] | several | - | WP_081374592.1 | -
TAURtex: Taurine transport via diffusion (extracellular to periplasm) | Taurine [extracellular space] <=> Taurine [periplasm] | several | - | WP_081374592.1 | -
THRtex: L-threonine transport via diffusion (extracellular to periplasm) | L-Threonine [extracellular space] <=> L-Threonine [periplasm] | several | - | - | -
VALtex: L-valine transport via diffusion (extracellular to periplasm) | L-Valine [extracellular space] <=> L-Valine [periplasm] | several | - | WP_081374592.1 | -
Zn2tex: Zinc (Zn+2) transport via diffusion (extracellular to periplasm) | Zinc [extracellular space] <=> Zinc [periplasm] | several | - | WP_081374592.1 | -